Pathway: Purine metabolism - Pseudomonas fragi
KEGG pathway pfz00230
Organism: Pseudomonas fragi (Prokaryotes > Bacteria > other Gammaproteobacteria > Pseudomonas)
The steps and any description are KEGG's general ones. This genome's genes are matched to them by orthology.
Only part of this genome's gene assignments is listed here.
Class: Metabolism > Nucleotide metabolism

[De novo purine biosynthesis, PRPP + glutamine => IMP (module M00048, complete in this genome)]
Step 1: 5-Phospho-alpha-D-ribose 1-diphosphate + L-Glutamine => 5-Phosphoribosylamine. 5-Phosphoribosylamine + Diphosphate + L-Glutamate <=> L-Glutamine + 5-Phospho-alpha-D-ribose 1-diphosphate + H2O (R01072, EC 2.4.2.14). Catalysed by amidophosphoribosyltransferase: AV641_13480.
Step 2: 5-Phosphoribosylamine => 5'-Phosphoribosylglycinamide. ATP + 5-Phosphoribosylamine + Glycine <=> ADP + Orthophosphate + 5'-Phosphoribosylglycinamide (R04144, EC 6.3.4.13). Catalysed by phosphoribosylamine---glycine ligase: AV641_20360.
Step 3: 5'-Phosphoribosylglycinamide => 5'-Phosphoribosyl-N-formylglycinamide. 10-Formyltetrahydrofolate + 5'-Phosphoribosylglycinamide <=> Tetrahydrofolate + 5'-Phosphoribosyl-N-formylglycinamide (R04325, EC 2.1.2.2). Catalysed by phosphoribosylglycinamide formyltransferase 1: AV641_06080. Alternatively: Formate + ATP + 5'-Phosphoribosylglycinamide <=> ADP + Orthophosphate + 5'-Phosphoribosyl-N-formylglycinamide (R06974, EC 6.3.1.21). Catalysed by phosphoribosylglycinamide formyltransferase 2: purT (AV641_18260).
Step 4: 5'-Phosphoribosyl-N-formylglycinamide => 2-(Formamido)-N1-(5'-phosphoribosyl)acetamidine. ATP + 5'-Phosphoribosyl-N-formylglycinamide + L-Glutamine + H2O <=> ADP + Orthophosphate + 2-(Formamido)-N1-(5'-phosphoribosyl)acetamidine + L-Glutamate (R04463, EC 6.3.5.3). Catalysed by phosphoribosylformylglycinamidine synthase: AV641_18325.
Step 5: 2-(Formamido)-N1-(5'-phosphoribosyl)acetamidine => Aminoimidazole ribotide. ATP + 2-(Formamido)-N1-(5'-phosphoribosyl)acetamidine <=> ADP + Orthophosphate + Aminoimidazole ribotide (R04208, EC 6.3.3.1). Catalysed by phosphoribosylformylglycinamidine cyclo-ligase: AV641_06085.
Step 6: Aminoimidazole ribotide => 5-Carboxyamino-1-(5-phospho-D-ribosyl)imidazole. ATP + Aminoimidazole ribotide + HCO3- <=> ADP + Orthophosphate + 5-Carboxyamino-1-(5-phospho-D-ribosyl)imidazole (R07404, EC 6.3.4.18). Catalysed by 5-(carboxyamino)imidazole ribonucleotide synthase: AV641_22480.
Step 7: 5-Carboxyamino-1-(5-phospho-D-ribosyl)imidazole <=> 1-(5-Phospho-D-ribosyl)-5-amino-4-imidazolecarboxylate (R07405, EC 5.4.99.18). Catalysed by 5-(carboxyamino)imidazole ribonucleotide mutase: AV641_22485.
Step 8: 1-(5-Phospho-D-ribosyl)-5-amino-4-imidazolecarboxylate <=> 1-(5'-Phosphoribosyl)-5-amino-4-(N-succinocarboxamide)-imidazole. ATP + 1-(5-Phospho-D-ribosyl)-5-amino-4-imidazolecarboxylate + L-Aspartate <=> ADP + Orthophosphate + 1-(5'-Phosphoribosyl)-5-amino-4-(N-succinocarboxamide)-imidazole (R04591, EC 6.3.2.6). Catalysed by phosphoribosylaminoimidazole-succinocarboxamide synthase: AV641_07180.
Step 9: 1-(5'-Phosphoribosyl)-5-amino-4-(N-succinocarboxamide)-imidazole <=> 1-(5'-Phosphoribosyl)-5-amino-4-imidazolecarboxamide. 1-(5'-Phosphoribosyl)-5-amino-4-(N-succinocarboxamide)-imidazole <=> Fumarate + 1-(5'-Phosphoribosyl)-5-amino-4-imidazolecarboxamide (R04559, EC 4.3.2.2). Catalysed by adenylosuccinate lyase: AV641_07955.
Step 10: 1-(5'-Phosphoribosyl)-5-amino-4-imidazolecarboxamide => 1-(5'-Phosphoribosyl)-5-formamido-4-imidazolecarboxamide. 10-Formyltetrahydrofolate + 1-(5'-Phosphoribosyl)-5-amino-4-imidazolecarboxamide <=> Tetrahydrofolate + 1-(5'-Phosphoribosyl)-5-formamido-4-imidazolecarboxamide (R04560, EC 2.1.2.3). Catalysed by phosphoribosylaminoimidazolecarboxamide formyltransferase / IMP cyclohydrolase: purH (AV641_20355).
Step 11: 1-(5'-Phosphoribosyl)-5-formamido-4-imidazolecarboxamide <=> IMP. IMP + H2O <=> 1-(5'-Phosphoribosyl)-5-formamido-4-imidazolecarboxamide (R01127, EC 3.5.4.10). Catalysed by phosphoribosylaminoimidazolecarboxamide formyltransferase / IMP cyclohydrolase: purH.

[Adenine ribonucleotide degradation, AMP => Urate (module M00958, complete in this genome)]
Step 1: AMP => IMP. Reaction R00181.
Step 2: IMP => Inosine. IMP + H2O <=> Inosine + Orthophosphate (R01126, EC 3.1.3.5, 3.1.3.-). Catalysed by 5'-nucleotidase: AV641_07565; 5'/3'-nucleotidase: AV641_17805; GMP/IMP 5'-nucleotidase: AV641_21925.
Step 3: From the substrate of step 1: AMP => Adenosine. AMP + H2O <=> Adenosine + Orthophosphate (R00183, EC 3.1.3.5). Catalysed by 5'-nucleotidase: AV641_07565; 5'/3'-nucleotidase: AV641_17805.
Step 4: Adenosine => Inosine. Adenosine + H2O <=> Inosine + Ammonia (R01560, EC 3.5.4.4). Catalysed by purine-nucleoside/S-methyl-5'-thioadenosine phosphorylase / adenosine deaminase: AV641_03695.
Step 5: Inosine <=> Hypoxanthine. Inosine + Orthophosphate <=> Hypoxanthine + alpha-D-Ribose 1-phosphate (R01863, EC 2.4.2.1). Catalysed by purine-nucleoside/S-methyl-5'-thioadenosine phosphorylase / adenosine deaminase: AV641_03695; purine/pyrimidine-nucleoside phosphorylase: AV641_08505.
Step 6: Hypoxanthine => Xanthine. Hypoxanthine + NAD+ + H2O <=> Xanthine + NADH + H+ (R01768, EC 1.17.1.4). Catalysed by xanthine dehydrogenase small subunit: AV641_08330; xanthine dehydrogenase large subunit: AV641_08325.
Step 7: Xanthine => Urate. Xanthine + NAD+ + H2O <=> Urate + NADH + H+ (R02103, EC 1.17.1.4). Catalysed by xanthine dehydrogenase small subunit: AV641_08330; xanthine dehydrogenase large subunit: AV641_08325.

[Guanine ribonucleotide biosynthesis, IMP => GDP,GTP (module M00050, complete in this genome)]
Step 1: IMP => Xanthosine 5'-phosphate. IMP + NAD+ + H2O <=> Xanthosine 5'-phosphate + NADH + H+ (R01130, EC 1.1.1.205). Catalysed by IMP dehydrogenase: AV641_04695.
Step 2: Xanthosine 5'-phosphate => GMP. ATP + Xanthosine 5'-phosphate + Ammonia <=> AMP + Diphosphate + GMP (R01230, EC 6.3.5.2). Catalysed by GMP synthase (glutamine-hydrolysing): guaA (AV641_04700). Alternatively: ATP + Xanthosine 5'-phosphate + L-Glutamine + H2O <=> AMP + Diphosphate + GMP + L-Glutamate (R01231, EC 6.3.5.2). Catalysed by GMP synthase (glutamine-hydrolysing): guaA.
Step 3: GMP <=> GDP. ATP + GMP <=> ADP + GDP (R00332, EC 2.7.4.8). Catalysed by guanylate kinase: AV641_00525.
Step 4: GDP <=> GTP. ATP + GDP <=> ADP + GTP (R00330, EC 2.7.4.6). Catalysed by nucleoside-diphosphate kinase: AV641_04615.

[Adenine ribonucleotide biosynthesis, IMP => ADP,ATP (module M00049, complete in this genome)]
Step 1: IMP => N6-(1,2-Dicarboxyethyl)-AMP. GTP + IMP + L-Aspartate <=> GDP + Orthophosphate + N6-(1,2-Dicarboxyethyl)-AMP (R01135, EC 6.3.4.4). Catalysed by adenylosuccinate synthase: AV641_20730.
Step 2: N6-(1,2-Dicarboxyethyl)-AMP => AMP. N6-(1,2-Dicarboxyethyl)-AMP <=> Fumarate + AMP (R01083, EC 4.3.2.2). Catalysed by adenylosuccinate lyase: AV641_07955.
Step 3: AMP <=> ADP. ATP + AMP <=> 2 ADP (R00127, EC 2.7.4.3). Catalysed by adenylate kinase: AV641_18065.
Step 4: ADP <=> ATP. ATP + NDP <=> ADP + Nucleoside triphosphate (R00331, EC 2.7.4.6). Catalysed by nucleoside-diphosphate kinase: AV641_04615.

[Deoxyribonucleotide biosynthesis, ADP/GDP/CDP/UDP => dATP/dGTP/dCTP/dUTP (module M00053, complete in this genome)]
Step 1: ADP => dADP. dADP + Thioredoxin disulfide + H2O <=> Thioredoxin + ADP (R02017, EC 1.17.4.1). Catalysed by ribonucleoside-diphosphate reductase alpha chain: AV641_16865; ribonucleoside-diphosphate reductase beta chain: AV641_17280.
Step 2: dADP <=> dATP. ATP + dADP <=> ADP + dATP (R01137, EC 2.7.4.6). Catalysed by nucleoside-diphosphate kinase: AV641_04615.
Step 3: New starting compound: GDP => dGDP. dGDP + Thioredoxin disulfide + H2O <=> GDP + Thioredoxin (R02019, EC 1.17.4.1). Catalysed by ribonucleoside-diphosphate reductase alpha chain: AV641_16865; ribonucleoside-diphosphate reductase beta chain: AV641_17280.
Step 4: dGDP <=> dGTP. ATP + dGDP <=> ADP + dGTP (R01857, EC 2.7.4.6). Catalysed by nucleoside-diphosphate kinase: AV641_04615.
Step 5: New starting compound: CDP => dCDP. dCDP + Thioredoxin disulfide + H2O <=> Thioredoxin + CDP (R02024, EC 1.17.4.1). Catalysed by ribonucleoside-diphosphate reductase alpha chain: AV641_16865; ribonucleoside-diphosphate reductase beta chain: AV641_17280.
Step 6: dCDP => dCTP. ATP + dCDP <=> ADP + dCTP (R02326, EC 2.7.4.6). Catalysed by nucleoside-diphosphate kinase: AV641_04615.
Step 7: New starting compound: UDP => dUDP. dUDP + Thioredoxin disulfide + H2O <=> Thioredoxin + UDP (R02018, EC 1.17.4.1). Catalysed by ribonucleoside-diphosphate reductase alpha chain: AV641_16865; ribonucleoside-diphosphate reductase beta chain: AV641_17280.
Step 8: dUDP => dUTP. ATP + dUDP <=> ADP + dUTP (R02331, EC 2.7.4.6). Catalysed by nucleoside-diphosphate kinase: AV641_04615.

[Purine degradation, xanthine => urea (module M00546, partly present)]
Step 1: Xanthine => Urate. Reaction R02103 (AV641_08330, AV641_08325), as in step 7 of module M00958.
Step 2: Urate => 5-Hydroxyisourate. Reaction R02106 or R09514.
Step 3: 5-Hydroxyisourate => 5-Hydroxy-2-oxo-4-ureido-2,5-dihydro-1H-imidazole-5-carboxylate. 5-Hydroxyisourate + H2O <=> 5-Hydroxy-2-oxo-4-ureido-2,5-dihydro-1H-imidazole-5-carboxylate (R06601, EC 3.5.2.17). Catalysed by 5-hydroxyisourate hydrolase: AV641_15055, AV641_21770.
Step 4: 5-Hydroxy-2-oxo-4-ureido-2,5-dihydro-1H-imidazole-5-carboxylate => (S)-Allantoin. 5-Hydroxy-2-oxo-4-ureido-2,5-dihydro-1H-imidazole-5-carboxylate <=> (S)-Allantoin + CO2 (R06604, EC 4.1.1.97). Catalysed by 2-oxo-4-hydroxy-4-carboxy-5-ureidoimidazoline decarboxylase: AV641_15065.
Step 5: (S)-Allantoin <=> Allantoate. (S)-Allantoin + H2O <=> Allantoate (R02425, EC 3.5.2.5). Catalysed by allantoinase: AV641_15060.
Step 6: Allantoate <=> Urea. Allantoate + H2O <=> (S)-Ureidoglycolate + Urea (R02422, EC 3.5.3.4). Catalysed by allantoicase: AV641_15070.

[Guanine ribonucleotide degradation, GMP => Urate (module M00959, partly present)]
Step 1: GMP => Guanosine. GMP + H2O <=> Guanosine + Orthophosphate (R01227, EC 3.1.3.5, 3.1.3.-). Catalysed by 5'-nucleotidase: AV641_07565; 5'/3'-nucleotidase: AV641_17805; GMP/IMP 5'-nucleotidase: AV641_21925.
Step 2: Guanosine <=> Guanine. Guanosine + Orthophosphate <=> Guanine + alpha-D-Ribose 1-phosphate (R02147, EC 2.4.2.1). Catalysed by purine-nucleoside/S-methyl-5'-thioadenosine phosphorylase / adenosine deaminase: AV641_03695; purine/pyrimidine-nucleoside phosphorylase: AV641_08505.
Step 3: Guanine => Xanthine. Reaction R01676.
Step 4: Xanthine => Urate. Reaction R02103 (AV641_08330, AV641_08325), as in step 7 of module M00958.

[Further reactions]
  D-Ribose 5-phosphate => 5-Phospho-alpha-D-ribose 1-diphosphate. ATP + D-Ribose 5-phosphate <=> AMP + 5-Phospho-alpha-D-ribose 1-diphosphate (R01049, EC 2.7.6.1). Catalysed by ribose-phosphate pyrophosphokinase: AV641_19165.
  1-(5'-Phosphoribosyl)-5-amino-4-imidazolecarboxamide <=> 5-Amino-4-imidazolecarboxyamide. 1-(5'-Phosphoribosyl)-5-amino-4-imidazolecarboxamide + Diphosphate <=> 5-Amino-4-imidazolecarboxyamide + 5-Phospho-alpha-D-ribose 1-diphosphate (R04378, EC 2.4.2.7). Catalysed by adenine phosphoribosyltransferase: AV641_08370.
  AMP => Adenine. AMP + H2O <=> Adenine + D-Ribose 5-phosphate (R00182, EC 3.2.2.4). Catalysed by AMP nucleosidase: AV641_03095; pyrimidine/purine-5'-nucleotide nucleosidase: AV641_14190.
  Adenine => Hypoxanthine. Adenine + H2O <=> Hypoxanthine + Ammonia (R01244, EC 3.5.4.2). Catalysed by adenine deaminase: AV641_20085.
  Hypoxanthine => IMP. IMP + Diphosphate <=> Hypoxanthine + 5-Phospho-alpha-D-ribose 1-diphosphate (R01132, EC 2.4.2.8). Catalysed by hypoxanthine phosphoribosyltransferase: AV641_19030.
  dAMP <=> dADP. ATP + dAMP <=> ADP + dADP (R01547, EC 2.7.4.3). Catalysed by adenylate kinase: AV641_18065.
  dAMP <=> Deoxyadenosine. dAMP + H2O <=> Deoxyadenosine + Orthophosphate (R02088, EC 3.1.3.5). Catalysed by 5'-nucleotidase: AV641_07565; 5'/3'-nucleotidase: AV641_17805.
  AMP <=> Adenine. AMP + Diphosphate <=> Adenine + 5-Phospho-alpha-D-ribose 1-diphosphate (R00190, EC 2.4.2.7). Catalysed by adenine phosphoribosyltransferase: AV641_08370.
  Adenosine <=> Adenine. Adenosine + Orthophosphate <=> Adenine + alpha-D-Ribose 1-phosphate (R01561, EC 2.4.2.1). Catalysed by purine-nucleoside/S-methyl-5'-thioadenosine phosphorylase / adenosine deaminase: AV641_03695; purine/pyrimidine-nucleoside phosphorylase: AV641_08505.
  Xanthine => Xanthosine 5'-phosphate. Xanthosine 5'-phosphate + Diphosphate <=> Xanthine + 5-Phospho-alpha-D-ribose 1-diphosphate (R02142, EC 2.4.2.22, 2.4.2.8). Catalysed by hypoxanthine phosphoribosyltransferase: AV641_19030; xanthine phosphoribosyltransferase: AV641_00380.
  Xanthosine 5'-phosphate => Xanthosine. Xanthosine 5'-phosphate + H2O <=> Xanthosine + Orthophosphate (R02719, EC 3.1.3.5). Catalysed by 5'-nucleotidase: AV641_07565; 5'/3'-nucleotidase: AV641_17805.
  Xanthosine <=> Xanthine. Xanthosine + Orthophosphate <=> Xanthine + alpha-D-Ribose 1-phosphate (R02297, EC 2.4.2.1). Catalysed by purine/pyrimidine-nucleoside phosphorylase: AV641_08505.
  (S)-Allantoin <=> (R)(-)-Allantoin (R03925, EC 5.1.99.3). Catalysed by allantoin racemase: AV641_17135.
  (S)-Ureidoglycolate <=> Urea + Glyoxylate. (S)-Ureidoglycolate <=> Glyoxylate + Urea (R00776, EC 4.3.2.3). Catalysed by ureidoglycolate lyase: AV641_15075.
  Urea => HCO3- + Ammonia. Urea + 2 H2O <=> HCO3- + 2 Ammonia (R13420, EC 3.5.1.5). Catalysed by urease subunit alpha: ureC (AV641_13995), ureC (AV641_20505); urease subunit beta: ureB (AV641_13990), ureB (AV641_20500); urease subunit gamma: AV641_13985, ureA (AV641_20485).
  Carbamoyl phosphate => HCO3- + Ammonia. ATP + Ammonia + HCO3- <=> ADP + Carbamoyl phosphate + H2O (R00150, EC 2.7.2.2). Catalysed by carbamate kinase: AV641_17555.
  P1,P4-Bis(5'-adenosyl)tetraphosphate => ADP. P1,P4-Bis(5'-adenosyl)tetraphosphate + H2O <=> 2 ADP (R00125, EC 3.6.1.41). Catalysed by bis(5'-nucleosyl)-tetraphosphatase (symmetrical): AV641_02230.
  ATP => AMP. ATP + H2O <=> AMP + Diphosphate (R00087, EC 3.6.1.9). Catalysed by nucleoside triphosphate diphosphatase: AV641_06060.
  ATP => 3',5'-Cyclic AMP. ATP <=> 3',5'-Cyclic AMP + Diphosphate (R00089, EC 4.6.1.1). Catalysed by adenylate cyclase, class 1: AV641_00235.
  3',5'-Cyclic AMP => AMP. 3',5'-Cyclic AMP + H2O <=> AMP (R00191, EC 3.1.4.53). Catalysed by 3',5'-cyclic-AMP phosphodiesterase: AV641_20870.
  Guanine => GMP. GMP + Diphosphate <=> Guanine + 5-Phospho-alpha-D-ribose 1-diphosphate (R01229, EC 2.4.2.22, 2.4.2.8). Catalysed by hypoxanthine phosphoribosyltransferase: AV641_19030; xanthine phosphoribosyltransferase: AV641_00380.
  dGTP => dGMP. dGTP + H2O <=> dGMP + Diphosphate (R01855, EC 3.6.1.-). Catalysed by XTP/dITP diphosphohydrolase: AV641_01400.
  dGMP <=> Deoxyguanosine. dGMP + H2O <=> Deoxyguanosine + Orthophosphate (R01968, EC 3.1.3.5). Catalysed by 5'-nucleotidase: AV641_07565; 5'/3'-nucleotidase: AV641_17805.
  dGMP <=> dGDP. ATP + dGMP <=> ADP + dGDP (R02090, EC 2.7.4.8). Catalysed by guanylate kinase: AV641_00525.
  N6-Succino-2-amino-2'-deoxyadenylate => dZMP. N6-Succino-2-amino-2'-deoxyadenylate <=> dZMP + Fumarate (R12851, EC 4.3.2.2). Catalysed by adenylosuccinate lyase: AV641_07955.
  dZMP => dZDP. dZMP + ATP <=> dZDP + ADP (R12852, EC 2.7.4.8). Catalysed by guanylate kinase: AV641_00525.
  dZDP => dZTP. dZDP + ATP <=> dZTP + ADP (R12853, EC 2.7.4.6). Catalysed by nucleoside-diphosphate kinase: AV641_04615.
  dGTP => Deoxyguanosine. dGTP + H2O <=> Deoxyguanosine + Triphosphate (R01856, EC 3.1.5.1). Catalysed by dGTPase: AV641_06935.
  GTP => GMP. GTP + H2O <=> GMP + Diphosphate (R00426, EC 3.6.1.9). Catalysed by nucleoside triphosphate diphosphatase: AV641_06060.
  GTP => Guanosine 3'-diphosphate 5'-triphosphate. ATP + GTP <=> AMP + Guanosine 3'-diphosphate 5'-triphosphate (R00429, EC 2.7.6.5). Catalysed by GTP pyrophosphokinase: relA (AV641_06055); GTP diphosphokinase / guanosine-3',5'-bis(diphosphate) 3'-diphosphatase: AV641_00535.
  Guanosine 3'-diphosphate 5'-triphosphate <=> Guanosine 3',5'-bis(diphosphate). Guanosine 3'-diphosphate 5'-triphosphate + H2O <=> Guanosine 3',5'-bis(diphosphate) + Orthophosphate (R03409, EC 3.6.1.11, 3.6.1.40). Catalysed by exopolyphosphatase / guanosine-5'-triphosphate,3'-diphosphate pyrophosphatase: AV641_22115.
  Guanosine 3',5'-bis(diphosphate) <=> GDP. Guanosine 3',5'-bis(diphosphate) + H2O <=> GDP + Diphosphate (R00336, EC 3.1.7.2). Catalysed by GTP diphosphokinase / guanosine-3',5'-bis(diphosphate) 3'-diphosphatase: AV641_00535.
  GTP => 3',5'-Cyclic GMP. GTP <=> 3',5'-Cyclic GMP + Diphosphate (R00434, EC 4.6.1.1). Catalysed by adenylate cyclase, class 1: AV641_00235.
  IDP <=> ITP. ATP + IDP <=> ADP + ITP (R00722, EC 2.7.4.6). Catalysed by nucleoside-diphosphate kinase: AV641_04615.
  ITP => IMP. ITP + H2O <=> IMP + Diphosphate (R00720, EC 3.6.1.66). Catalysed by XTP/dITP diphosphohydrolase: AV641_01400; nucleoside triphosphate diphosphatase: AV641_06060.
  ADP-ribose => D-Ribose 5-phosphate. ADP-ribose + H2O <=> AMP + D-Ribose 5-phosphate (R01054, EC 3.6.1.13, 3.6.1.-). Catalysed by ADP-ribose diphosphatase: nudF (AV641_20880).
  alpha-D-Ribose 1-phosphate <=> D-Ribose 5-phosphate (R01057, EC 5.4.2.2). Catalysed by phosphoglucomutase: AV641_12205; phosphomannomutase / phosphoglucomutase: AV641_00490.
  XTP => Xanthosine 5'-phosphate. XTP + H2O <=> Xanthosine 5'-phosphate + Diphosphate (R02720, EC 3.6.1.66). Catalysed by XTP/dITP diphosphohydrolase: AV641_01400.
  dIDP <=> dITP. ATP + dIDP <=> ADP + dITP (R03530, EC 2.7.4.6). Catalysed by nucleoside-diphosphate kinase: AV641_04615.
  dITP => 2'-Deoxyinosine 5'-phosphate. dITP + H2O <=> 2'-Deoxyinosine 5'-phosphate + Diphosphate (R03531, EC 3.6.1.66). Catalysed by XTP/dITP diphosphohydrolase: AV641_01400.
  3'-AMP => Adenosine. 3'-AMP + H2O <=> Adenosine + Orthophosphate (R01562, EC 3.1.3.6). Catalysed by 5'/3'-nucleotidase: AV641_17805.
  Guanosine 3'-phosphate => Guanosine. Guanosine 3'-phosphate + H2O <=> Guanosine + Orthophosphate (R02148, EC 3.1.3.6). Catalysed by 5'/3'-nucleotidase: AV641_17805.
  Sulfate => Adenylyl sulfate. ATP + Sulfate <=> Diphosphate + Adenylyl sulfate (R00529, EC 2.7.7.4). Catalysed by bifunctional enzyme CysN/CysC: AV641_18800; sulfate adenylyltransferase subunit 2: AV641_18805.
  Adenylyl sulfate => 3'-Phosphoadenylyl sulfate. ATP + Adenylyl sulfate <=> ADP + 3'-Phosphoadenylyl sulfate (R00509, EC 2.7.1.25). Catalysed by bifunctional enzyme CysN/CysC: AV641_18800.

[Modules complete in this genome]
  De novo purine biosynthesis, PRPP + glutamine => IMP (M00048)
  Adenine ribonucleotide biosynthesis, IMP => ADP,ATP (M00049)
  Guanine ribonucleotide biosynthesis, IMP => GDP,GTP (M00050)
  Deoxyribonucleotide biosynthesis, ADP/GDP/CDP/UDP => dATP/dGTP/dCTP/dUTP (M00053)
  PRPP biosynthesis, ribose-5P => PRPP (M00005)
  Adenine ribonucleotide degradation, AMP => Urate (M00958)
